Organism: Bacteroides stercoris. Proteins placed by automatic annotation (unreviewed entries).

Member: UDP-3-O-(3-hydroxymyristoyl)glucosamine N-acyltransferase (EC 2.3.1.191). Genes: lpxD (AA415_01956, A0A125MFR9)
  a UDP-3-O-[(3R)-3-hydroxyacyl]-alpha-D-glucosamine + a (3R)-hydroxyacyl-[ACP] = a UDP-2-N,3-O-bis[(3R)-3-hydroxyacyl]-alpha-D-glucosamine + holo-[ACP] + H(+) [RHEA:53836]

Pathway: LPS lipid A biosynthesis (bacterial outer membrane biogenesis) in Bacteroides stercoris.
